Folate biosynthesis in Limnoglobus roseus PX52

Genome GCF_008254045.1 (Planctomycetota); 6 of 9 orthologous groups present.

- FolE, GTP cyclohydrolase I (COG0302; EC 3.5.4.16): PX52LOC_RS06720 (WP_246173665.1, 208 aa)
  GTP + H2O = 7,8-dihydroneopterin 3'-triphosphate + formate + H(+)
- NIF3, GTP cyclohydrolase II (COG0327; EC 3.5.4.16): PX52LOC_RS32900 (WP_149114049.1, 369 aa)
  GTP + H2O = 7,8-dihydroneopterin 3'-triphosphate + formate + H(+)
- FolK, 7,8-dihydro-6-hydroxymethylpterin-pyrophosphokinase (COG0801; EC 2.7.6.3): PX52LOC_RS07460 (WP_149109499.1, 428 aa)
  6-hydroxymethyl-7,8-dihydropterin + ATP = (7,8-dihydropterin-6-yl)methyl diphosphate + AMP + H(+)
- FolP, Dihydropteroate synthase (COG0294; EC 2.5.1.15): PX52LOC_RS20980 (WP_149111929.1, 287 aa), PX52LOC_RS26805 (WP_149112971.1, 466 aa)
  (7,8-dihydropterin-6-yl)methyl diphosphate + 4-aminobenzoate = 7,8-dihydropteroate + diphosphate
- FolC, Folylpolyglutamate synthase/Dihydrofolate synthase (COG0285; EC 6.3.2.12;EC 6.3.2.17): PX52LOC_RS34595 (WP_149114357.1, 430 aa)
  7,8-dihydropteroate + L-glutamate + ATP = 7,8-dihydrofolate + ADP + phosphate + H(+); (6S)-5,6,7,8-tetrahydrofolyl-(gamma-L-Glu)(n) + L-glutamate + ATP = (6S)-5,6,7,8-tetrahydrofolyl-(gamma-L-Glu)(n+1) + ADP + phosphate + H(+)
- FolA, Dihydrofolate reductase (COG0262; EC 1.5.1.3): PX52LOC_RS32325 (WP_218575197.1, 224 aa), PX52LOC_RS42125 (WP_218575198.1, 100 aa)
  (6S)-5,6,7,8-tetrahydrofolate + NADP(+) = 7,8-dihydrofolate + NADPH + H(+)
Not found in this genome: FolE2 (COG1469), PhoA (COG1785), FolB (COG1539)
